Organism: Mus musculus (translated from human by orthology)
Evidence: text mining, prediction, high-throughput screens or automatic expansion of pathway diagrams; not curated as such by hand

Text-mined or predicted regulation:
1. Transcription factors without a cited paper, each regulates transcription of [this gene product]: Cebpa, Ctcf, Egr1 [PAZAR, DoRothEA confidence D]; Gata3 [ARACNe-GTEx, PAZAR, DoRothEA confidence D]

Target: Cdhr1
Identifier: Q8VHP6
Protein name: Cadherin-related family member 1